Pathway: Arginine biosynthesis - Borrelia garinii subsp. bavariensis
KEGG pathway bga00220
Organism: Borrelia garinii subsp. bavariensis (Prokaryotes > Bacteria > Spirochaetota > Borreliella)
Projected from a reference pathway through KEGG orthologs, so not all of it need apply to this organism.
Class: Metabolism > Amino acid metabolism

Reactions
Carbamoyl phosphate => L-Citrulline. Carbamoyl phosphate + L-Ornithine <=> Orthophosphate + L-Citrulline (R01398, EC 2.1.3.3). Catalysed by ornithine carbamoyltransferase: arcB (BG0869).
L-Arginine <=> L-Citrulline. L-Arginine + H2O <=> L-Citrulline + Ammonia (R00552, EC 3.5.3.6). Catalysed by arginine deiminase: arcA (BG0868).

Compounds on the reference map, across all species
CO2; Ammonia; L-Glutamate; 2-Oxoglutarate; L-Aspartate; L-Arginine; L-Glutamine; L-Ornithine; Urea; Fumarate; Carbamoyl phosphate; HCO3-; L-Citrulline; N-Acetylornithine; N-Acetyl-L-glutamate; Urea-1-carboxylate; N-Acetyl-L-glutamate 5-semialdehyde; N-(L-Arginino)succinate; N-Acetyl-L-glutamate 5-phosphate; N-Acetyl-L-citrulline; LysW-L-glutamate; LysW-L-glutamyl 5-phosphate; LysW-L-glutamate 5-semialdehyde; LysW-L-ornithine

Related pathways
Pyrimidine metabolism; D-Amino acid metabolism
